Two-component system - Mycoplasma phocoeninasale
KEGG pathway mphn02020
Organism: Mycoplasma phocoeninasale (Prokaryotes > Bacteria > Mycoplasmatota > Mycoplasma)
Projected from a reference pathway through KEGG orthologs, so not all of it need apply to this organism.
Only part of this genome's gene assignments is listed here.
Class: Environmental Information Processing > Signal transduction

## Genes
- dnaA (HGG64_01125): chromosomal replication initiator protein [K02313]
